Pathway: TGF-beta signaling pathway - Ficedula albicollis (collared flycatcher)
KEGG pathway fab04350
Organism: Ficedula albicollis (collared flycatcher) (Eukaryotes > Animals > Birds > Passeriformes)
Genes are placed on KEGG's reference pathway by orthology. The organism may not use every step.
Class: Environmental Information Processing > Signal transduction

Interactions and regulation (reference wiring, genes placed by orthology):
* BMP2 group (BMP2, BMP4, 101811098 [BMP2], 101817809 [BMP2]) activates BMPR1A/BMPR1B/ACVR1.
* BMPR1A/BMPR1B/ACVR1 activates SMAD1/SMAD5/SMAD9 by phosphorylation.
* BMPR1A/BMPR1B/ACVR1 binds BMPR2/ACVR2A and NEO1.
* INHBB activates BMPR1A/BMPR1B/ACVR1.
* The complex of Fe3+ + TF activates TFRC.
* Fe3+ binds TF.
* RGMA/RGMB binds BMPR1A/BMPR1B/ACVR1.
* GREM2/GREM1 inhibits BMP4 group (BMP2, BMP4, BMP5, BMP7, BMP8A, GDF5, GDF6, GDF7, AMH, 101811098 [BMP2], 101817809 [BMP2]).
* BMP4 group activates BMPR2.
* NBL1 inhibits BMP4 group.
* CHRD inhibits BMP4 group.
* NOG/101807121 [NOG]/101815549 [NOG] inhibits BMP4 group.
* BAMBI inhibits BMPR1A/BMPR1B/ACVR1.
* SMAD1/SMAD5/SMAD9 induces expression of ID2/ID3/ID4.
* MAPK1 inhibits SMAD1/SMAD5/SMAD9 and SMAD2/SMAD3.
* TMEM53 inhibits SMAD1/SMAD5/SMAD9.
* LEMD3 inhibits SMAD1/SMAD5/SMAD9 and SMAD2/SMAD3.
* THBS1 inhibits LTBP1.
* LTBP1 inhibits TGFB1/TGFB2/TGFB3.
* TGFB1/TGFB2/TGFB3 activates TGFBR2/101808986 [TGFBR2].
* TGFBR2/101808986 [TGFBR2] activates RHOA and PPP2CA/101819607 [PPP2R1].
* PPP2CA/101819607 [PPP2R1] activates RPS6KB1/RPS6KB2 by dephosphorylation.
* RHOA activates ROCK1.
* DCN inhibits TGFB1/TGFB2/TGFB3.
* IFNG indirectly activates SMAD6/SMAD7/101807990 [SMAD6].
* SMAD6/SMAD7/101807990 [SMAD6] inhibits SMAD2/SMAD3 and SMAD1/SMAD5/SMAD9.
* SMAD6/SMAD7/101807990 [SMAD6] binds SMURF2/SMURF1.
* SMURF2/SMURF1 inhibits the complex of TGFBR2/101808986 [TGFBR2] + TGFBR1.
* BAMBI inhibits TGFBR1.
* TGFBR1 activates SMAD2/SMAD3 by phosphorylation.
* ZFYVE16/ZFYVE9 dissociates from SMAD2/SMAD3.
* SMAD2/SMAD3 activates the complex of TFDP1 + E2F4/E2F5 + RBL1.
* The complex of TFDP1 + E2F4/E2F5 + RBL1 represses expression of MYC.
* MYC inhibits 101815251 [CDKN2B]/101815443 [CDKN2B].
* The complex of SKP1 + CUL1 + RBX1 inhibits SMAD2/SMAD3.
* SKI binds the complex of NCOR1 + SKIL + HDAC2/HDAC1 + SIN3A.
* FMOD inhibits TGFB1/TGFB2/TGFB3.
* LRRC32 group (LRRC32, NRROS, 101812215 [LRRC32], 101816183 [LRRC32]) activates TGFB1/TGFB2/TGFB3 by binding.
* TGIF1 inhibits SMAD2/SMAD3.
* The complex of SP1 + CREBBP/EP300 induces expression of 101815251 [CDKN2B]/101815443 [CDKN2B].
* FST inhibits INHBA/INHBB/INHBC.
* INHBA/INHBB/INHBC activates ACVR2A/ACVR2B.
* INHBA/INHBB/INHBC inhibits TGFB1/TGFB2/TGFB3 and NODAL.
* NODAL activates ACVR2A/ACVR2B.
* LEFTY1 inhibits TGFB1/TGFB2/TGFB3 and NODAL.
* BAMBI inhibits ACVR1/ACVR1B.
* ACVR1/ACVR1B activates SMAD2/SMAD3 by phosphorylation.
* ACVR1B/ACVR1C activates SMAD2/SMAD3 by phosphorylation.
* SMAD2/SMAD3 induces expression of PITX2.

Genes:
* CHRD (101821012): chordin [K04657]
* 101807121: noggin [K04658]
* 101815549: noggin-2-like [K04658]
* NOG (101818611): noggin [K04658]
* NBL1 (101811481): neuroblastoma 1, DAN family BMP antagonist [K19558]
* GREM2 (101811248): gremlin 2, DAN family BMP antagonist [K23318]
* GREM1 (101820810): gremlin 1, DAN family BMP antagonist [K23318]
* THBS1 (101818592): thrombospondin 1 [K16857]
* DCN (101812548): decorin [K04660]
* FMOD (101820971): fibromodulin [K08121]
* LEFTY1 (101806549): left-right determination factor 1 [K04668]
* FST (101819785): follistatin [K04661]
* 101811098: bone morphogenetic protein 2-like [K21283]
* BMP2 (101816355): bone morphogenetic protein 2 [K21283]
* 101817809: bone morphogenetic protein 7-like [K21283]
* BMP4 (101816834): bone morphogenetic protein 4 [K04662]
* INHBB (101809336): inhibin beta B subunit [K22687]
* TF (101809541): transferrin [K14736]
* BMP5 (101813102): bone morphogenetic protein 5 [K04663]
* BMP7 (101819445): bone morphogenetic protein 7 [K16621]
* BMP8A (101819194): bone morphogenetic protein 8A [K16622]
* GDF5 (101810960): growth differentiation factor 5 [K04664]
* GDF6 (101811373): growth differentiation factor 6 [K20012]
* GDF7 (101805848): growth differentiation factor 7 [K20013]
* AMH (101808498): anti-Mullerian hormone [K04665]
* IFNG (101811885): interferon gamma [K04687]
* THSD4 (101812180): thrombospondin type 1 domain containing 4 [K23377]
* FBN1 (101817289): fibrillin 1 [K06825]
* LTBP1 (101809660): latent transforming growth factor beta binding protein 1 [K19559]
* TGFB1 (101818496): transforming growth factor beta-1 [K13375]
* TGFB2 (101814341): transforming growth factor beta 2 [K13376]
* TGFB3 (101809258): transforming growth factor beta 3 [K13377]
* INHBA (101815189): inhibin beta A subunit [K04667]
* INHBC (101819075): inhibin beta C subunit [K22688]
* NODAL (101812325): nodal growth differentiation factor [K04666]
* BMPR1A (101814029): bone morphogenetic protein receptor type 1A [K04673; EC 2.7.11.30]
* BMPR1B (101818178): bone morphogenetic protein receptor type 1B [K13578; EC 2.7.11.30]
* ACVR1 (101818057): activin A receptor type 1 [K04675; EC 2.7.11.30]
* BMPR2 (101806244): bone morphogenetic protein receptor type 2 [K04671; EC 2.7.11.30]
* ACVR2A (101821260): activin A receptor type 2A [K04670; EC 2.7.11.30]
* NEO1 (101814750): neogenin 1 [K06766]
* TFRC (101807835): transferrin receptor [K06503]
* RGMA (101822259): repulsive guidance molecule family member a [K23096]
* RGMB (101809292): repulsive guidance molecule family member b [K06847]
* TGFBR1 (101809241): transforming growth factor beta receptor 1 [K04674; EC 2.7.11.30]
* 101808986: TGF-beta receptor type-2-like [K04388; EC 2.7.11.30]
* TGFBR2 (101811048): transforming growth factor beta receptor 2 [K04388; EC 2.7.11.30]
* 101812215: leucine-rich repeat-containing protein 32 [K26316]
* 101816183: leucine-rich repeat-containing protein 32-like [K26316]
* LRRC32 (101816809): leucine rich repeat containing 32 [K26316]
* NRROS (101811004): negative regulator of reactive oxygen species [K26317]
* ACVR1B (101809573): activin A receptor type 1B [K13567; EC 2.7.11.30]
* ACVR2B (101819929): activin A receptor type 2B [K13596; EC 2.7.11.30]
* ACVR1C (101817282): activin A receptor type 1C [K13568; EC 2.7.11.30]
* BAMBI (101819616): BMP and activin membrane bound inhibitor [K10162]
* SMAD1 (101806170): SMAD family member 1 [K04676]
* SMAD5 (101818667): SMAD family member 5 [K16790]
* SMAD9 (101814777): SMAD family member 9 [K16791]
* SMAD2 (101818681): SMAD family member 2 [K04500]
* SMAD3 (101806307): SMAD family member 3 [K23605]
* 101807990: mothers against decapentaplegic homolog 6-like [K04677]
* SMAD6 (101815145): SMAD family member 6 [K04677]
* SMAD7 (101820703): SMAD family member 7 [K19631]
* SMURF2 (101807526): SMAD specific E3 ubiquitin protein ligase 2 [K04678; EC 2.3.2.26]
* SMURF1 (101817482): SMAD specific E3 ubiquitin protein ligase 1 [K04678; EC 2.3.2.26]
* ZFYVE16 (101812605): zinc finger FYVE-type containing 16 [K04679]
* ZFYVE9 (101818791): zinc finger FYVE-type containing 9 [K04679]
* RBX1 (101806409): ring-box 1 [K03868; EC 2.3.2.32]
* CUL1 (101810352): cullin 1 [K03347]
* SKP1 (101813841): S-phase kinase associated protein 1 [K03094]
* MAPK1 (101815088): mitogen-activated protein kinase 1 [K04371; EC 2.7.11.24]
* TMEM53 (101820227): transmembrane protein 53 [K28359]
* LEMD3 (101809169): LEM domain containing 3 [K19410]
* RHOA (101806310): ras homolog family member A [K04513]
* ROCK1 (101819345): Rho associated coiled-coil containing protein kinase 1 [K04514; EC 2.7.11.39]
* 101819607: serine/threonine-protein phosphatase 2A 65 kDa regulatory subunit A alpha isoform-like [K03456]
* PPP2CA (101814178): protein phosphatase 2 catalytic subunit alpha [K04382; EC 3.1.3.16]
* RPS6KB1 (101810135): ribosomal protein S6 kinase B1 [K04688; EC 2.7.11.1]
* RPS6KB2 (101817600): ribosomal protein S6 kinase B2 [K04688; EC 2.7.11.1]
* ID2 (101812629): inhibitor of DNA binding 2, HLH protein [K17693]
* ID3 (101806006): inhibitor of DNA binding 3, HLH protein [K17694]
* ID4 (101806669): inhibitor of DNA binding 4, HLH protein [K17695]
* RBL1 (101816601): RB transcriptional corepressor like 1 [K04681]
* E2F4 (101806563): E2F transcription factor 4 [K04682]
* E2F5 (101817008): E2F transcription factor 5 [K04682]
* TFDP1 (101822021): transcription factor Dp-1 [K04683]
* CREBBP (101809867): CREB binding protein [K04498; EC 2.3.1.48]
* EP300 (101810784): E1A binding protein p300 [K04498; EC 2.3.1.48]
* SP1 (101818755): Sp1 transcription factor [K04684]
* SKIL (101821739): SKI like proto-oncogene [K18499]
* SKI (101816916): SKI proto-oncogene [K26503]
* SIN3A (101818315): SIN3 transcription regulator family member A [K11644]
* HDAC2 (101809249): histone deacetylase 2 [K06067; EC 3.5.1.98]
* HDAC1 (101819193): histone deacetylase 1 [K06067; EC 3.5.1.98]
* NCOR1 (101806968): nuclear receptor corepressor 1 [K04650]
* TGIF1 (101806414): TGFB induced factor homeobox 1 [K19383]
* MYC (101819732): v-myc avian myelocytomatosis viral oncogene homolog [K04377]
* 101815251: cyclin-dependent kinase inhibitor 2A-like [K04685]
* 101815443: cyclin-dependent kinase 4 inhibitor B-like [K04685]
* PITX2 (101810170): paired like homeodomain 2 [K04686]
